Organism: Pseudoalteromonas tunicata D2. Proteins placed by automatic annotation (unreviewed entries).

Sub-pathway: pyridoxine 5'-phosphate from D-erythrose 4-phosphate
Step 1 of 5: erythrose-4-phosphate dehydrogenase (EC 1.2.1.72). Genes: epd (PTD2_13374, A4C759)
  D-erythrose 4-phosphate + NAD(+) + H2O = 4-phospho-D-erythronate + NADH + 2 H(+) [RHEA:12056]
Step 2 of 5: 4-phosphoerythronate dehydrogenase (EC 1.1.1.290). Genes: pdxB (PTD2_15427, A4CD00)
  4-phospho-D-erythronate + NAD(+) = (R)-3-hydroxy-2-oxo-4-phosphooxybutanoate + NADH + H(+) [RHEA:18829]
Step 3 of 5: phosphoserine transaminase (EC 2.6.1.52). Genes: serC (PTD2_19872, A4C9Q0)
  4-(phosphooxy)-L-threonine + 2-oxoglutarate = (R)-3-hydroxy-2-oxo-4-phosphooxybutanoate + L-glutamate [RHEA:16573]
  O-phospho-L-serine + 2-oxoglutarate = 3-phosphooxypyruvate + L-glutamate [RHEA:14329]
Step 4 of 5: 4-hydroxythreonine-4-phosphate dehydrogenase (EC 1.1.1.262). Genes: pdxA (PTD2_08959, A4C997)
  4-(phosphooxy)-L-threonine + NAD(+) = 3-amino-2-oxopropyl phosphate + CO2 + NADH [RHEA:32275]
Step 5 of 5: pyridoxine 5'-phosphate synthase (EC 2.6.99.2). Genes: pdxJ (PTD2_12464, A4C6M7)
  3-amino-2-oxopropyl phosphate + 1-deoxy-D-xylulose 5-phosphate = pyridoxine 5'-phosphate + phosphate + 2 H2O + H(+) [RHEA:15265]

Pathway: pyridoxine 5'-phosphate biosynthesis (cofactor biosynthesis) in Pseudoalteromonas tunicata D2.
